Response to Drought

Organism: Cannabis sativa
Source: Plant Reactome R-CSC-9623744

Inferred computationally, by protein orthology, from the curated rice pathway; names of forms and residue numbers follow that pathway's proteins.

Parent pathway: Responses to stimuli: abiotic stimuli and stresses
Child pathways:
- HSFA7/ HSFA6B-regulatory network-induced by drought and ABA.
- Abscisic acid (ABA) mediated signaling

Participating genes (sub-pathways included) (9): LOC115702856, LOC115706627, LOC115719439, evm.TU.01.488, evm.TU.02.2621, evm.TU.02.421, evm.TU.04.1914, evm.TU.05.1499, evm.TU.09.1534